Glyoxylate cycle in Nocardia arthritidis

Class: Carbohydrate metabolism. Proteins placed by automatic annotation (unreviewed entries).

Sub-pathway: (S)-malate from isocitrate
Step 2 of 2: malate synthase (EC 2.3.3.9). Genes: glcB (F5544_20620, A0A6G9YFL4)
  glyoxylate + acetyl-CoA + H2O = (S)-malate + CoA + H(+) [RHEA:18181]
